One subsystem of AGORA2 Achromobacter xylosoxidans NCTC10807, a genome-scale metabolic model of Achromobacter xylosoxidans NCTC10807, version 2.01: 19 reactions and 43 genes.

1. aspartate kinase, irreversible
   L-aspartate + ATP -> 4-Phospho-L-aspartate + ADP  (cytosol)
   Genes: Achromobacter_xylosoxidans_NCTC10807__.RAST.CDS.4495

2. aspartate-semialdehyde dehydrogenase, EC 1.2.1.11
   L-Aspartate 4-semialdehyde + Nicotinamide adenine dinucleotide phosphate + hydrogenphosphate <-> 4-Phospho-L-aspartate + proton + Nicotinamide adenine dinucleotide phosphate - reduced  (cytosol)
   Genes: Achromobacter_xylosoxidans_NCTC10807__.RAST.CDS.2043

3. Choline sulfate sulfohydrolase, EC 3.1.6.6
   Choline sulfate + Water -> Choline + proton + sulfate  (cytosol)
   Genes: Achromobacter_xylosoxidans_NCTC10807__.RAST.CDS.3699

4. choline dehydrogenase, EC 1.1.1.-, 1.1.1.1
   Choline + Nicotinamide adenine dinucleotide -> betaine aldehyde + proton + Nicotinamide adenine dinucleotide - reduced  (cytosol)
   Genes: Achromobacter_xylosoxidans_NCTC10807__.RAST.CDS.3234 or Achromobacter_xylosoxidans_NCTC10807__.RAST.CDS.3685 or Achromobacter_xylosoxidans_NCTC10807__.RAST.CDS.4349 or Achromobacter_xylosoxidans_NCTC10807__.RAST.CDS.3701

5. betaine-aldehyde dehydrogenase, EC 1.2.1.8
   betaine aldehyde + Water + Nicotinamide adenine dinucleotide -> glycine betaine + 2 proton + Nicotinamide adenine dinucleotide - reduced  (cytosol)
   Genes: Achromobacter_xylosoxidans_NCTC10807__.RAST.CDS.317

6. betaine-aldehyde dehydrogenase, EC 1.2.1.8
   betaine aldehyde + Water + Nicotinamide adenine dinucleotide phosphate -> glycine betaine + 2 proton + Nicotinamide adenine dinucleotide phosphate - reduced  (cytosol)
   Genes: Achromobacter_xylosoxidans_NCTC10807__.RAST.CDS.317

7. homoserine dehydrogenase (NADH), EC 1.1.1.3
   L-homoserine + Nicotinamide adenine dinucleotide <-> L-Aspartate 4-semialdehyde + proton + Nicotinamide adenine dinucleotide - reduced  (cytosol)
   Genes: Achromobacter_xylosoxidans_NCTC10807__.RAST.CDS.1784 or Achromobacter_xylosoxidans_NCTC10807__.RAST.CDS.5701

8. homoserine dehydrogenase (NADPH), EC 1.1.1.3
   L-homoserine + Nicotinamide adenine dinucleotide phosphate <-> L-Aspartate 4-semialdehyde + proton + Nicotinamide adenine dinucleotide phosphate - reduced  (cytosol)
   Genes: Achromobacter_xylosoxidans_NCTC10807__.RAST.CDS.1784 or Achromobacter_xylosoxidans_NCTC10807__.RAST.CDS.5701

9. homoserine kinase, EC 2.7.1.39
   ATP + L-homoserine -> ADP + proton + O-phosphonato-L-homoserine(2-)  (cytosol)
   Genes: Achromobacter_xylosoxidans_NCTC10807__.RAST.CDS.2019

10. Threonine Synthase, EC 4.2.3.1
   Water + O-phosphonato-L-homoserine(2-) -> hydrogenphosphate + L-threonine  (cytosol)
   Genes: Achromobacter_xylosoxidans_NCTC10807__.RAST.CDS.5161 or Achromobacter_xylosoxidans_NCTC10807__.RAST.CDS.1474 or Achromobacter_xylosoxidans_NCTC10807__.RAST.CDS.1785

11. Threonine Aldolase, EC 4.1.2.5
   L-threonine <-> Acetaldehyde + Glycine  (cytosol)
   Genes: Achromobacter_xylosoxidans_NCTC10807__.RAST.CDS.1496 or Achromobacter_xylosoxidans_NCTC10807__.RAST.CDS.417 or Achromobacter_xylosoxidans_NCTC10807__.RAST.CDS.18

12. glycine-cleavage complex, EC 1.4.4.2
   Glycine + proton + Lipoylprotein -> S-Aminomethyldihydrolipoylprotein + Carbon dioxide  (cytosol)
   Genes: Achromobacter_xylosoxidans_NCTC10807__.RAST.CDS.5502

13. glycine cleavage complex, EC 2.1.2.10
   S-Aminomethyldihydrolipoylprotein + 5,6,7,8-Tetrahydrofolate -> Dihydrolipolprotein + 5,10-Methylenetetrahydrofolate + Ammonium  (cytosol)
   Genes: Achromobacter_xylosoxidans_NCTC10807__.RAST.CDS.5503 and Achromobacter_xylosoxidans_NCTC10807__.RAST.CDS.5504

14. glycine-cleavage complex, EC 1.8.1.4
   Dihydrolipolprotein + Nicotinamide adenine dinucleotide -> proton + Lipoylprotein + Nicotinamide adenine dinucleotide - reduced  (cytosol)
   Genes: Achromobacter_xylosoxidans_NCTC10807__.RAST.CDS.2659 or (Achromobacter_xylosoxidans_NCTC10807__.RAST.CDS.5503 and Achromobacter_xylosoxidans_NCTC10807__.RAST.CDS.5502) or unknown genes and Achromobacter_xylosoxidans_NCTC10807__.RAST.CDS.5503)

15. Glycine Hydroxymethyltransferase, Reversible, EC 2.1.2.1
   L-serine + 5,6,7,8-Tetrahydrofolate <-> Glycine + Water + 5,10-Methylenetetrahydrofolate  (cytosol)
   Genes: Achromobacter_xylosoxidans_NCTC10807__.RAST.CDS.689

16. L-Threonine Deaminase, EC 4.3.1.19
   L-threonine -> 2-Oxobutanoate + Ammonium  (cytosol)
   Genes: (Achromobacter_xylosoxidans_NCTC10807__.RAST.CDS.2893 or Achromobacter_xylosoxidans_NCTC10807__.RAST.CDS.1295) or (Achromobacter_xylosoxidans_NCTC10807__.RAST.CDS.5973 or Achromobacter_xylosoxidans_NCTC10807__.RAST.CDS.4878 or Achromobacter_xylosoxidans_NCTC10807__.RAST.CDS.2995)

17. 3-Phospho-D-glycerateNAD+ 2-oxidoreductase, EC 1.1.1.95
   3-Phospho-D-glycerate + Nicotinamide adenine dinucleotide <-> 3-phosphonatooxypyruvate(3-) + proton + Nicotinamide adenine dinucleotide - reduced  (cytosol)
   Genes: Achromobacter_xylosoxidans_NCTC10807__.RAST.CDS.2217 or Achromobacter_xylosoxidans_NCTC10807__.RAST.CDS.5315 or Achromobacter_xylosoxidans_NCTC10807__.RAST.CDS.4008 or Achromobacter_xylosoxidans_NCTC10807__.RAST.CDS.492 or Achromobacter_xylosoxidans_NCTC10807__.RAST.CDS.475 or Achromobacter_xylosoxidans_NCTC10807__.RAST.CDS.31 or Achromobacter_xylosoxidans_NCTC10807__.RAST.CDS.2828 or Achromobacter_xylosoxidans_NCTC10807__.RAST.CDS.5364 or Achromobacter_xylosoxidans_NCTC10807__.RAST.CDS.778 or Achromobacter_xylosoxidans_NCTC10807__.RAST.CDS.377 or Achromobacter_xylosoxidans_NCTC10807__.RAST.CDS.4068 or Achromobacter_xylosoxidans_NCTC10807__.RAST.CDS.3510

18. Phosphoserine Transaminase, EC 2.6.1.52
   3-phosphonatooxypyruvate(3-) + L-glutamate -> 2-Oxoglutarate + O-Phospho-L-serine  (cytosol)
   Genes: Achromobacter_xylosoxidans_NCTC10807__.RAST.CDS.1615

19. Phosphoserine Phosphatase (L-Serine), EC 3.1.3.3
   Water + O-Phospho-L-serine -> hydrogenphosphate + L-serine  (cytosol)
   Genes: Achromobacter_xylosoxidans_NCTC10807__.RAST.CDS.913 or Achromobacter_xylosoxidans_NCTC10807__.RAST.CDS.1394 or Achromobacter_xylosoxidans_NCTC10807__.RAST.CDS.2671

Subsystem: Glycine, serine, alanine, and threonine metabolism